Translation factors in Desulfofarcimen acetoxidans DSM 771

Genome GCF_000024205.1 (Clostridia); 11 of 21 orthologous groups present.

- TufA, Translation elongation factor EF-Tu, a GTPase (COG0050): DTOX_RS01395 (WP_015755944.1, 400 aa), DTOX_RS01460 (WP_015755958.1, 400 aa)
- Pth, Peptidyl-tRNA hydrolase (COG0193; EC 3.1.1.29): DTOX_RS01045 (WP_015755883.1, 196 aa)
- PrfA, Protein chain release factor RF1 (COG0216): DTOX_RS00335 (WP_012813479.1, 355 aa)
- Efp, Translation elongation factor P (EF-P)/translation initiation factor 5A (eIF-5A) (COG0231): DTOX_RS13115 (WP_015758166.1, 185 aa)
- Tsf, Translation elongation factor EF-Ts (COG0264): DTOX_RS15585 (WP_015758645.1, 216 aa)
- InfC, Translation initiation factor IF-3 (COG0290): DTOX_RS11750 (WP_015757912.1, 164 aa)
- InfA, Translation initiation factor IF-1 (COG0361): DTOX_RS01585 (WP_015755983.1, 72 aa)
- FusA, Translation elongation factor EF-G, a GTPase (COG0480): DTOX_RS01455 (WP_015755957.1, 691 aa), DTOX_RS06635 (WP_015756958.1, 670 aa)
- InfB, Translation initiation factor IF-2, a GTPase (COG0532): DTOX_RS15465 (WP_015758622.1, 1029 aa)
- PrfB, Protein chain release factor PrfB (COG1186): DTOX_RS19250 (WP_015759338.1, 366 aa)
- SelB, Selenocysteine-specific translation elongation factor SelB (COG3276): DTOX_RS08060 (WP_015757215.1, 644 aa)
Not found in this genome: SUI1 (COG0023), SUI2 (COG1093), GCD2 (COG1184), eRF1 (COG1503), GCD7 (COG1601), TIF6 (COG1976), EFB1 (COG2092), PrfC (COG4108), TEF1 (COG5256), GCD11 (COG5257)
